A KEGG organism pathway
Organism: Defluviicoccus vanus (Prokaryotes > Bacteria > Alphaproteobacteria > Defluviicoccus)
Genes are placed on KEGG's reference pathway by orthology. The organism may not use every step.

[Genes]
- HQ394_01750: 3'-5' exonuclease [K02342; EC 2.7.7.7]
- HQ394_01755: PAS domain-containing protein [K02342; EC 2.7.7.7]
- dnaQ (HQ394_10455): DNA polymerase III subunit epsilon [K02342; EC 2.7.7.7]
- HQ394_13090: 3'-5' exonuclease [K02342; EC 2.7.7.7]
- HQ394_18940: exonuclease [K02342; EC 2.7.7.7]
- dnaE (HQ394_16775): DNA polymerase III subunit alpha [K02337; EC 2.7.7.7]
- HQ394_03080: DNA polymerase III subunit gamma/tau [K02343; EC 2.7.7.7]
- HQ394_01165: DNA polymerase III subunit delta' [K02341; EC 2.7.7.7]
- HQ394_10030: DNA polymerase III subunit delta [K02340; EC 2.7.7.7]
- HQ394_08085: DNA polymerase III subunit chi [K02339; EC 2.7.7.7]
- HQ394_09925: DNA polymerase III subunit beta [K02338; EC 2.7.7.7]
- HQ394_03275: replicative DNA helicase [K02314; EC 5.6.2.3]
- HQ394_03775: DNA primase [K02316; EC 2.7.7.101]
- ssb (HQ394_18100): single-stranded DNA-binding protein [K03111]
- rnhA (HQ394_11560): ribonuclease HI [K03469; EC 3.1.26.4]
- HQ394_12185: ribonuclease HII [K03470; EC 3.1.26.4]
- polA (HQ394_02150): DNA polymerase I [K02335; EC 2.7.7.7]
- ligA (HQ394_11205): NAD-dependent DNA ligase LigA [K01972; EC 6.5.1.2]

This pathway is DNA replication - Defluviicoccus vanus.
KEGG pathway dvn03030
Class: Genetic Information Processing > Replication and repair
